A KEGG organism pathway
Organism: Agrobacterium radiobacter (Prokaryotes > Bacteria > Alphaproteobacteria > Agrobacterium)
Derived from the reference map by orthology, which does not show that the pathway is active here.
Only part of this genome's gene assignments is listed here.

Reaction sequence 1 (genes listed for only part of it):
1) D-Fructose 6-phosphate => D-Glucosamine 6-phosphate. Reaction R00768.
2) D-Glucosamine 6-phosphate <=> alpha-D-Glucosamine 1-phosphate. Reaction R02060.
3) alpha-D-Glucosamine 1-phosphate => N-Acetyl-alpha-D-glucosamine 1-phosphate. Acetyl-CoA + alpha-D-Glucosamine 1-phosphate <=> CoA + N-Acetyl-alpha-D-glucosamine 1-phosphate (R05332, EC 2.3.1.157). Catalysed by bifunctional UDP-N-acetylglucosamine pyrophosphorylase / glucosamine-1-phosphate N-acetyltransferase: glmU (ACN9MK_07315).
4) N-Acetyl-alpha-D-glucosamine 1-phosphate => UDP-N-acetyl-alpha-D-glucosamine. UTP + N-Acetyl-alpha-D-glucosamine 1-phosphate <=> Diphosphate + UDP-N-acetyl-alpha-D-glucosamine (R00416, EC 2.7.7.23). Catalysed by bifunctional UDP-N-acetylglucosamine pyrophosphorylase / glucosamine-1-phosphate N-acetyltransferase: glmU.
5) UDP-N-acetyl-alpha-D-glucosamine => UDP-N-acetyl-3-(1-carboxyvinyl)-D-glucosamine. Phosphoenolpyruvate + UDP-N-acetyl-alpha-D-glucosamine <=> UDP-N-acetyl-3-(1-carboxyvinyl)-D-glucosamine + Orthophosphate (R00660, EC 2.5.1.7). Catalysed by UDP-N-acetylglucosamine 1-carboxyvinyltransferase: murA (ACN9MK_00890).
6) UDP-N-acetyl-3-(1-carboxyvinyl)-D-glucosamine => UDP-N-acetylmuramate. Reaction R03191 or R03192.

Reaction sequence 2 (genes listed for only part of it):
1) UDP-glucose => UDP-glucuronate. Reaction R00286.
2) UDP-glucuronate => UDP-D-xylose. UDP-glucuronate <=> UDP-D-xylose + CO2 (R01384, EC 4.1.1.35). Catalysed by UDP-glucuronate decarboxylase: ACN9MK_22320.
3) UDP-D-xylose <=> UDP-L-arabinose. UDP-L-arabinose <=> UDP-D-xylose (R01473, EC 5.1.3.5). Catalysed by UDP-arabinose 4-epimerase: galE (ACN9MK_22325).

Further reactions:
- D-Mannose 6-phosphate <=> D-Mannose 1-phosphate (R01818, EC 5.4.2.8). Catalysed by phosphomannomutase: uppO (ACN9MK_10260).
- UDP-glucuronate <=> UDP-D-galacturonate (R01385, EC 5.1.3.6). Catalysed by UDP-glucuronate 4-epimerase: ACN9MK_17440.
- UDP-glucose <=> UDP-alpha-D-galactose (R00291, EC 5.1.3.2). Catalysed by UDP-glucose 4-epimerase: ACN9MK_14985, galE (ACN9MK_17350).
- N-Acetyl-D-glucosamine 6-phosphate => D-Glucosamine 6-phosphate. N-Acetyl-D-glucosamine 6-phosphate + H2O <=> D-Glucosamine 6-phosphate + Acetate (R02059, EC 3.5.1.25). Catalysed by N-acetylglucosamine-6-phosphate deacetylase: nagA (ACN9MK_11460).
- Chitobiose => N-Acetyl-D-glucosamine. Chitobiose + H2O <=> 2 N-Acetyl-D-glucosamine (R00022, EC 3.2.1.52). Catalysed by beta-N-acetylhexosaminidase: nagZ (ACN9MK_06905).
- alpha-D-Glucose 6-phosphate <=> beta-D-Fructose 6-phosphate (R02740, EC 5.3.1.9). Catalysed by glucose-6-phosphate isomerase: pgi (ACN9MK_00400).
- alpha-D-Glucose 6-phosphate <=> D-Fructose 6-phosphate (R13199, EC 5.3.1.9). Catalysed by glucose-6-phosphate isomerase: pgi.
- D-Glucose 1-phosphate <=> ADP-glucose. ATP + D-Glucose 1-phosphate <=> Diphosphate + ADP-glucose (R00948, EC 2.7.7.27). Catalysed by glucose-1-phosphate adenylyltransferase: glgC (ACN9MK_17790).

Name of this pathway: Amino sugar and nucleotide sugar metabolism - Agrobacterium radiobacter
KEGG pathway arai00520
Class: Metabolism > Glycan biosynthesis and metabolism

Modules complete in this genome:
- UDP-GlcNAc biosynthesis, prokaryotes, Fru-6P => UDP-GlcNAc (M00909)
- UDP-MurNAc biosynthesis, Fru-6P => UDP-MurNAc (M00995)
- UDP-Xyl/L-Ara biosynthesis, UDP-Glc => UDP-Xyl => UDP-L-Ala (M00997)
- UDP-GlcA/GalA biosynthesis, UDP-Glc => UDP-GlcA => UDP-GalA (M00999)
- UDP-Galf biosynthesis, UDP-Glc => UDP-Galf (M01004)
- GDP-Man biosynthesis, Fru-6P => GDP-Man (M01000)
